Myo-inositol degradation into acetyl-CoA in Acetonema longum DSM 6540

Class: Polyol metabolism. Proteins placed by automatic annotation (unreviewed entries).

Sub-pathway: acetyl-CoA from myo-inositol
Step 2 of 7: myo-inosose-2 dehydratase (EC 4.2.1.44). Genes: iolE (ALO_15217, F7NLR9)
  scyllo-inosose = 3D-3,5/4-trihydroxycyclohexane-1,2-dione + H2O [RHEA:14065]
Step 5 of 7: 5-dehydro-2-deoxygluconokinase (EC 2.7.1.92). Genes: iolC (ALO_15202, F7NLR6)
  5-dehydro-2-deoxy-D-gluconate + ATP = 6-phospho-5-dehydro-2-deoxy-D-gluconate + ADP + H(+) [RHEA:13497]
